A KEGG organism pathway
Organism: Colletotrichum destructivum (Eukaryotes > Fungi > Ascomycetes > Sordariomycetes)
Genes are placed on KEGG's reference pathway by orthology. The organism may not use every step.

Interactions and regulation (reference wiring, genes placed by orthology):
Key: -> activation, -| inhibition, => induced expression, =| repressed expression, --- binding, -+- dissociation, ..> indirect effect, -/- lost interaction, ... state change.
CDEST_13669 -> CDEST_12563
CDEST_12563 -> CDEST_09510
CDEST_11268 -> CDEST_00780
CDEST_13669 -> CDEST_09510
CDEST_04782 -> CDEST_09510; CDEST_14503
CDEST_07886 --- CDEST_09510; CDEST_02658

Genes:
CDEST_12563 (87949063): thiosulfate/3-mercaptopyruvate sulfurtransferase [K01011; EC 2.8.1.1, 2.8.1.2]
CDEST_07886 (87944389): molybdopterin synthase catalytic subunit [K03635; EC 2.8.1.12]
CDEST_00716 (87937219): cyclic pyranopterin monophosphate synthase [K03637; EC 4.6.1.17]
CDEST_00717 (87937220): GTP 3',8-cyclase [K03639; EC 4.1.99.22]
CDEST_13669 (87950169): cysteine desulfurase [K04487; EC 2.8.1.7]
CDEST_09510 (87946013): adenylyltransferase and sulfurtransferase [K11996; EC 2.7.7.80, 2.8.1.11]
CDEST_04782 (87941285): ubiquitin related modifier 1 [K12161]
CDEST_11268 (87947768): cytoplasmic tRNA 2-thiolation protein 1 [K14168; EC 2.7.7.-]
CDEST_00780 (87937283): cytoplasmic tRNA 2-thiolation protein 2 [K14169]
CDEST_14503 (87951003): alkyl hydroperoxide reductase 1 [K14171; EC 1.11.1.24]
CDEST_02658 (87939161): molybdopterin synthase sulfur carrier subunit [K21232]

The pathway described above: Sulfur relay system - Colletotrichum destructivum
KEGG pathway cdet04122
Class: Genetic Information Processing > Folding, sorting and degradation

Ubiquitin and ubiquitin-like proteins (Ubls) are signalling messengers that control many cellular functions, such as cell proliferation, apoptosis, and DNA repair. It is suggested that Ub-protein modification evolved from prokaryotic sulfurtransfer systems. Molybdenum cofactor (Moco) and thiamin are sulfur-containing cofactors whose biosynthesis includes a key sulfur transfer step that uses unique sulfur carrier proteins, MoaD and ThiS. Ubiquitin, MoaD, and ThiS are all structurally related proteins whose C-termini are activated through adenylation by homologous E1-like enzymes. s2T biosynthesis may share similar chemistry with Moco and thiamin synthesis. In Saccharomyces cerevisiae, Urm1 and Uba4 function as part of a ubl protein conjugation system, though they have sequence homology to bacterial sulfur-transfer enzymes and the ability to function in sulfur transfer.
